Organism: Rattus norvegicus (translated from human by orthology)
Evidence: text mining, prediction, high-throughput screens or automatic expansion of pathway diagrams; not curated as such by hand

Text-mined or predicted regulation:
1. Signalling regulators without a cited paper, each acts on [this gene product]: Src [Li2012]
2. A0A8I5ZY95 induces transcription of [this gene product] [GEREDB; PMID 20383148]
3. Transcription factors without a cited paper, each regulates transcription of [this gene product]: A0A8I5ZMQ8, Egr1, Ets1, Foxa1, Gata3, Mitf, Spi1, Tal1, Tfap2c [PAZAR, DoRothEA confidence D]; A6HJ62, Atf2, Bcl11a, Foxm1, Meis1, Nfic, Nfkb1, Nfkb2, Pax5, Stat5b [ReMap, DoRothEA confidence D]; Batf, Runx3 [ARACNe-GTEx, ReMap, DoRothEA confidence C]; Ebf1 [ENCODE-proximal]; Ep300 [ENCODE-distal]

Target: A6JG08
Identifier: A6JG08